Organism: Thermomonas brevis KACC 16975, genome GCF_014395425.1 (Gammaproteobacteria); 8 of 9 orthologous groups of one pathway present.

- FolE, GTP cyclohydrolase I (COG0302; EC 3.5.4.16): H9L17_RS08685 (WP_187569080.1, 202 aa)
- FolE2, GTP cyclohydrolase II (COG1469; EC 3.5.4.16): H9L17_RS02345 (WP_187570776.1, 307 aa)
- PhoA, Alkaline phosphatase (COG1785; EC 3.1.3.1): H9L17_RS13555 (WP_187569946.1, 577 aa)
- FolB, Dihydroneopterin aldolase (COG1539; EC 4.1.2.25): H9L17_RS11165 (WP_187569518.1, 120 aa)
- FolK, 7,8-dihydro-6-hydroxymethylpterin-pyrophosphokinase (COG0801; EC 2.7.6.3): H9L17_RS02770 (WP_187571827.1, 166 aa)
- FolP, Dihydropteroate synthase (COG0294; EC 2.5.1.15): H9L17_RS04240 (WP_187571117.1, 298 aa)
- FolC, Folylpolyglutamate synthase/Dihydrofolate synthase (COG0285; EC 6.3.2.12;EC 6.3.2.17): H9L17_RS12360 (WP_187569734.1, 422 aa)
- FolA, Dihydrofolate reductase (COG0262; EC 1.5.1.3): H9L17_RS11710 (WP_187569621.1, 164 aa)
Not found in this genome: NIF3 (COG0327)

Pathway or system: Folate biosynthesis.
